Organism: Asparagus officinalis
Source: MapMan bin assignment (PLAZA 5.0)

Genes assigned to this bin (9):
evm.TU.AsparagusV1_05.2150.V1.1, evm.TU.AsparagusV1_08.2490.V1.1, evm.TU.AsparagusV1_01.2850.V1.1, evm.TU.AsparagusV1_01.664.V1.1, evm.TU.AsparagusV1_07.2176.V1.1, evm.TU.AsparagusV1_01.516.V1.1, evm.TU.AsparagusV1_06.119.V1.1, evm.TU.AsparagusV1_03.1059.V1.1, evm.TU.AsparagusV1_01.3533.V1.1

MapMan bin: RNA biosynthesis > transcriptional regulation > NF-Y transcription factor complex > component NF-YC
Identifier: 15.5.49.3
Parent bin: RNA biosynthesis > transcriptional regulation > NF-Y transcription factor complex
